Exchange and demand reactions in Methanosarcina barkeri MS
Subsystem of KBase model GCF_000970025.1, a genome-scale metabolic model of Methanosarcina barkeri MS. It holds 60 reactions.

Boundary reactions, extracellular space, leaves the system: Arsenate; Gly-Gln; Butyro-betaine; CO2; Vitamin B12r; Gly-Tyr; Gly-Phe; ARSENOBETAINE; ala-L-asp-L; BET; Gly-Cys; ala-L-glu-L; Gly-Leu; L-Lysine; Salicin; Hg2+; gly-glu-L; met-L-ala-L; Ala-His; Ursin; Gly-Met; Cys-Gly; ala-L-Thr-L; crotonobetaine; Fe(III)dicitrate; Ala-Gln; Cd2+; Arsenite; Cbl; L-alanylglycine; Ala-Leu; gly-pro-L; BIOT; gly-asn-L; gly-asp-L; PPi; Vitamin B12; Pb; Citrate; L-Proline.

Boundary reactions, extracellular space, both ways: Fe2+; Co2+; Zn2+; Mg; Cl-; Mn2+; fe3; D-Glucose; NH3; Na+; Phosphate; Ca2+; K+; O2; H+; H2O; Cu2+; Sulfate.

Boundary reactions, cytosol, leaves the system: glycogen(n-1); Biomass.